Lactobacillus namurensis DSM 19117 (Tjmoutinho/Lactobacillus): Reactions with no subsystem (part 2 of 2)
Organism: Levilactobacillus namurensis DSM 19117
262 reactions and 198 genes.

reaction | equation | compartment | EC | gene rule | PMID
rxn06752 | H2O + GM2 <=> Neu5Ac + GA2 | cytosol | 3.2.1.18 | 1423773_._3_._peg_._943 | -
rxn06394 | Neu5Ac + LacCer <=> H2O + GM3 | cytosol | 3.2.1.18 | 1423773_._3_._peg_._943 | -
rxn03467 | H2O + GT1b <=> Neu5Ac + GD1b | cytosol | 3.2.1.18 | 1423773_._3_._peg_._943 | -
rxn06760 | Neu5Ac + GM1 <=> H2O + GD1a | cytosol | 3.2.1.18 | 1423773_._3_._peg_._943 | -
rxn03185 | CMP-N-acetylneuraminate + GD1a <=> CMP + H+ + GT1b | cytosol | 2.4.99.8 | 1423773_._3_._peg_._555 | -
rxn06759 | CMP-N-acetylneuraminate + GM1 <=> CMP + H+ + GD1b | cytosol | 2.4.99.8 | 1423773_._3_._peg_._555 | -
isohexadecanoyl-Diacylglycerol kinase | ATP + 1,2-Diisohexadecanoyl-sn-glycerol <=> ADP + 1,2-diisohexadecanoyl-sn-glycerol 3-phosphate | cytosol | 2.7.1.107 | 1423773_._3_._peg_._794 | -
isohexadecanoyl-phosphatidate cytidylyltransferase | CTP + 1,2-diisohexadecanoyl-sn-glycerol 3-phosphate <=> PPi + H+ + CDP-1,2-diisohexadecanoylglycerol | cytosol | 2.7.7.41 | 1423773_._3_._peg_._2030 | -
Maltodextrin glucosidase (dextrin) | 5 H2O + Dextrin => 6 D-Glucose | cytosol | - | 1423773_._3_._peg_._2300 or 1423773_._3_._peg_._2303 | -
UDPglucosamine 4-epimerase | UDP-glucosamine <=> UDP-galactosamine | cytosol | 5.1.3.16 | 1423773_._3_._peg_._1000 | -
Arbutin 6-phosphate glucohydrolase | H2O + Arbutin-6P <=> D-glucose-6-phosphate + Quinol | cytosol | 3.2.1.86 | 1423773_._3_._peg_._1787 | -
trehalose 6-phosphate:phosphate b-D-glucosyltransferase | Phosphate + Trehalose 6-phosphate <=> D-glucose-6-phosphate + beta-D-Glucose 1-phosphate | cytosol | 2.4.1.216 | 1423773_._3_._peg_._142 | -
6-phospho-beta-glucosidase | H2O + Salicin-6P => D-glucose-6-phosphate + Saligenin | cytosol | - | 1423773_._3_._peg_._1787 | -
ATP:erythritol 4-phosphotransferase | ATP + Phycite <=> ADP + D-Erythritol 4-phosphate | cytosol | 2.7.1.27 | 1423773_._3_._peg_._483 or 1423773_._3_._peg_._802 | -
rxn04132 | H2O + 5-Hydroxyisourate => CO2 + H+ + (R)-Allantoin | cytosol | - | - | -
L-Lactate dehydrogenase (menaquinone) | L-Lactate + Menaquinone 8 => Pyruvate + Menaquinol 8 | cytosol | 1.1.2.3 | 1423773_._3_._peg_._1748 or 1423773_._3_._peg_._518 | -
ATP:viomycin O-phosphotransferase | ATP + Viomycin <=> ADP + H+ + O-Phosphoviomycin | cytosol | 2.7.1.103 | 1423773_._3_._peg_._794 | -
anteisopentadecanoyl-Diacylglycerol kinase | ATP + 1,2-Dianteisopentadecanoyl-sn-glycerol <=> ADP + 1,2-dianteisopentadecanoyl-sn-glycerol 3-phosphate | cytosol | 2.7.1.107 | 1423773_._3_._peg_._794 | -
anteisopentadecanoyl-phosphatidate cytidylyltransferase | CTP + 1,2-dianteisopentadecanoyl-sn-glycerol 3-phosphate <=> PPi + H+ + CDP-1,2-dianteisopentadecanoylglycerol | cytosol | 2.7.7.41 | 1423773_._3_._peg_._2030 | -
anteisopentadecanoyl-lipoteichoic acid synthesis (n=24), linked, unsubstituted | 24 CDPglycerol + Diglucosyl-1,2 dianteisopentadecanoylglycerol <=> 24 CMP + 24 H+ + Anteisopentadecanoyllipoteichoic acid (n=24), linked, unsubstituted | cytosol | 2.7.8.12 | 1423773_._3_._peg_._786 | -
anteisopentadecanoyl-lipoteichoic acid synthesis (n=24), unlinked, D-alanine substituted | 24 ATP + 24 D-Alanine + Anteisopentadecanoyllipoteichoic acid (n=24), linked, unsubstituted => 24 PPi + 24 AMP + 47 H+ + Anteisopentadecanoyllipoteichoic acid (n=24), linked, D-alanine substituted | cytosol | - | 1423773_._3_._peg_._2051 | -
ATP:protein-L-histidine N(pi)-phosphotransferase | ATP + Protein histidine <=> ADP + H+ + Protein N-pros-phosphohistidine | cytosol | 2.7.13.1 | 1423773_._3_._peg_._1183 or 1423773_._3_._peg_._493 or 1423773_._3_._peg_._933 | -
rxn06750 | CMP-N-acetylneuraminate + GM2 <=> CMP + H+ + GD2 | cytosol | 2.4.99.8 | 1423773_._3_._peg_._555 | -
PPTT | Isopentenyldiphosphate + pendp => PPi + H+ + all-trans-Hexaprenyl diphosphate | cytosol | 2.5.1.-, 2.5.1.33 | 1423773_._3_._peg_._318 | -
trans-hexaprenyltranstransferase | Isopentenyldiphosphate + all-trans-Hexaprenyl diphosphate => PPi + H+ + all-trans-Heptaprenyl diphosphate | cytosol | 2.5.1.-, 2.5.1.30 | 1423773_._3_._peg_._318 | -
rxn12008 | Isopentenyldiphosphate + all-trans-Heptaprenyl diphosphate => PPi + H+ + Farnesylfarnesylgeraniol | cytosol | 2.5.1.- | - | -
[Protein]-L-serine epimerase | Protein serine <=> [Protein]-D-serine | cytosol | 5.1.1.16 | 1423773_._3_._peg_._1159 or 1423773_._3_._peg_._2155 | -
ADP:D-ribose-5-phosphate adenylyltransferase | ADP + ribose-5-phosphate <=> Phosphate + ADPribose | cytosol | 2.7.7.35 | 1423773_._3_._peg_._260 | -
isopentadecanoyl-lipoteichoic acid synthesis (n=24), linked, unsubstituted | 24 CDPglycerol + Diglucosyl-1,2 diisopentadecanoylglycerol <=> 24 CMP + 24 H+ + Isopentadecanoyllipoteichoic acid (n=24), linked, unsubstituted | cytosol | 2.7.8.12 | 1423773_._3_._peg_._786 | -
isopentadecanoyl-lipoteichoic acid synthesis (n=24), unlinked, D-alanine substituted | 24 ATP + 24 D-Alanine + Isopentadecanoyllipoteichoic acid (n=24), linked, unsubstituted => 24 PPi + 24 AMP + 48 H+ + Isopentadecanoyllipoteichoic acid (n=24), linked, D-alanine substituted | cytosol | - | 1423773_._3_._peg_._2051 | -
CMP-N-acetylneuraminate:alpha-N-acetylneuraminyl-2,3-beta-D-galactoside alpha-2,8-N-acetylneuraminyltransferase | CMP-N-acetylneuraminate + alpha-N-Acetylneuraminyl-2,3-beta-D-galactosyl-R <=> CMP + H+ + alpha-N-Acetylneuraminyl-2,8-alpha-N-acetylneuraminyl-2,3-beta-D- galactosyl-R | cytosol | 2.4.99.8 | 1423773_._3_._peg_._555 | -
Lysolecithin 2,3-acylmutase | 3-Lysolecithin <=> 2-Lysolecithin | cytosol | 5.4.1.1 | 1423773_._3_._peg_._1659 | -
CoA,glutathione:NADP+ oxidoreductase (disulfide-forming) | NADP + CoA + GSH <=> NADPH + CoA-glutathione | cytosol | 1.8.1.10 | 1423773_._3_._peg_._240 | -
3-Hydroxy-2-methylpropanoate:NAD+ oxidoreductase | NAD + 3-Hydroxyisobutyrate <=> NADH + H+ + 3-Oxo-2-methylpropanoate | cytosol | 1.1.1.31 | 1423773_._3_._peg_._1581 | -
Dihydrolipoamide:NAD+ oxidoreductase | NAD + Dihydrolipoamide <=> NADH + H+ + Lipoamide | cytosol | 1.8.1.4 | 1423773_._3_._peg_._1966 | -
Glycolate oxidase | Glycolate + Menaquinone 8 => Glyoxalate + Menaquinol 8 | cytosol | - | 1423773_._3_._peg_._1863 | -
diacylglycerol kinase (n-C12:0) | ATP + 1,2-Diacyl-sn-glycerol didodecanoyl <=> ADP + 1,2-didodecanoyl-sn-glycerol 3-phosphate | cytosol | 2.7.1.107 | 1423773_._3_._peg_._794 | -
CDP-diacylglycerol synthetase (n-C12:0) | CTP + 1,2-didodecanoyl-sn-glycerol 3-phosphate <=> PPi + H+ + CDP-1,2-didodecanoylglycerol | cytosol | 2.7.7.41 | 1423773_._3_._peg_._2030 | -
6-phospho-beta-D-glucosyl-(1->4)-D-glucose 6-phosphoglucohydrolase | H2O + cellobiose 6-phoshate => D-Glucose + D-glucose-6-phosphate | cytosol | 3.2.1.86 | 1423773_._3_._peg_._1787 or 1423773_._3_._peg_._1787 | -
myristoyl-lipoteichoic acid synthesis (n=24), linked, unsubstituted | 24 CDPglycerol + Diglucosyl-1,2 dimyristoylglycerol <=> 24 CMP + 24 H+ + Myristoyllipoteichoic acid (n=24), linked, unsubstituted | cytosol | 2.7.8.12 | 1423773_._3_._peg_._786 | -
myristoyl-lipoteichoic acid synthesis (n=24), unlinked, D-alanine substituted | 24 ATP + 24 D-Alanine + Myristoyllipoteichoic acid (n=24), linked, unsubstituted => 24 PPi + 24 AMP + 50 H+ + Myristoyllipoteichoic acid (n=24), linked, D-alanine substituted | cytosol | - | 1423773_._3_._peg_._2051 | -
Undecaprenyl-diphospho-N-acetylmuramoyl-(N-acetylglucosamine)- | ATP + NH3 + Undecaprenyl-diphospho-N-acetylmuramoyl--N-acetylglucosamine-L-ala-D-glu-meso-2-6-diaminopimeloyl-D-ala-D-ala => ADP + Phosphate + H+ + Undecaprenyl-diphospho-N-acetylmuramoyl-(N-acetylglucosamine)-L-alanyl-D-glutaminyl-meso-2,6-diaminopimeloyl-D-alanyl-D-alanine | cytosol | 6.3.1.2 | 1423773_._3_._peg_._570 | -
CDP-glycerol:poly(glycerophosphate) glycerophosphotransferase | 45 CDPglycerol + N-Acetyl-beta-D-mannosaminyl-1,4-N-acetyl-D- glucosaminyldiphosphoundecaprenol <=> 45 CMP + 45 H+ + Prenol-45n teichoic acid | cytosol | 2.7.8.12 | 1423773_._3_._peg_._784 and 1423773_._3_._peg_._786 | -
D-alanine-poly(phosphoribitol) ligase | 45 ATP + 45 D-Alanine + Prenol-45n teichoic acid => 45 PPi + 45 AMP + 90 H+ + Prenol-45n teichoic acid-alanine substituted | cytosol | 6.1.1.13 | 1423773_._3_._peg_._2048 and 1423773_._3_._peg_._2049 and 1423773_._3_._peg_._2051 | -
Poly(glycerol-phosphate) alpha-glucosyltransferase | 45 UDP-glucose + Prenol-45n teichoic acid => 45 UDP + Prenol-45n teichoic acid-glucose substituted | cytosol | 2.4.1.52 | - | -
adenylate kinase (Inorganic triphosphate) | AMP + Triphosphate <=> ADP + PPi | cytosol | - | 1423773_._3_._peg_._1324 | -
rxn04133 | H2O + 5-Hydroxyisourate => CO2 + H+ + Allantoin | cytosol | - | - | -
palmitoyl-lipoteichoic acid synthesis (n=24), linked, unsubstituted | 24 CDPglycerol + Diglucosyl-1,2 dipalmitoylglycerol <=> 24 CMP + 24 H+ + Palmitoyllipoteichoic acid (n=24), linked, unsubstituted | cytosol | 2.7.8.12 | 1423773_._3_._peg_._786 | -
palmitoyl-lipoteichoic acid synthesis (n=24), unlinked, D-alanine substituted | 24 ATP + 24 D-Alanine + Palmitoyllipoteichoic acid (n=24), linked, unsubstituted => 24 PPi + 24 AMP + 48 H+ + Palmitoyllipoteichoic acid (n=24), linked, D-alanine substituted | cytosol | - | 1423773_._3_._peg_._2051 | -
hydrogen peroxide reductase (thioredoxin) | H2O2 + trdrd => 2 H2O + trdox | cytosol | 1.11.1.- | Thioredoxin or Thioredoxin or Thioredoxin | -
isotetradecanoyl-Diacylglycerol kinase | ATP + 1,2-Diisotetradecanoyl-sn-glycerol <=> ADP + 1,2-diisotetradecanoyl-sn-glycerol 3-phosphate | cytosol | 2.7.1.107 | 1423773_._3_._peg_._794 | -
isotetradecanoyl-phosphatidate cytidylyltransferase | CTP + 1,2-diisotetradecanoyl-sn-glycerol 3-phosphate <=> PPi + H+ + CDP-1,2-diisotetradecanoylglycerol | cytosol | 2.7.7.41 | 1423773_._3_._peg_._2030 | -
diacylglycerol kinase (n-C14:0) | ATP + 1,2-Diacyl-sn-glycerol ditetradecanoyl <=> ADP + 1,2-ditetradecanoyl-sn-glycerol 3-phosphate | cytosol | 2.7.1.107 | 1423773_._3_._peg_._794 | -
CDP-diacylglycerol synthetase (n-C14:0) | CTP + 1,2-ditetradecanoyl-sn-glycerol 3-phosphate <=> PPi + H+ + CDP-1,2-ditetradecanoylglycerol | cytosol | 2.7.7.41 | 1423773_._3_._peg_._2030 | -
2-dehydropantoate formaldehyde-lyase (3-methyl-2-oxobutanoate-forming) | 2-Dehydropantoate <=> Formaldehyde + 3-Methyl-2-oxobutanoate | cytosol | 2.1.2.11, 4.1.2.12 | 1423773_._3_._peg_._1447 | -
diacylglycerol kinase (n-C16:1) | ATP + 1,2-Diacyl-sn-glycerol dihexadec-9-enoyl <=> ADP + 1,2-dihexadec-9-enoyl-sn-glycerol 3-phosphate | cytosol | 2.7.1.107 | 1423773_._3_._peg_._794 | -
CDP-diacylglycerol synthetase (n-C16:1) | CTP + 1,2-dihexadec-9-enoyl-sn-glycerol 3-phosphate <=> PPi + H+ + CDP-1,2-dihexadec-9-enoylglycerol | cytosol | 2.7.7.41 | 1423773_._3_._peg_._2030 | -
Lysophospholipase L2 (2-acylglycerophosphoglycerol, n-C18:0) | H+ + ocdca + Glycerophosphoglycerol => H2O + 2-Acyl-sn-glycero-3-phosphoglycerol octadecanoyl | cytosol | 3.1.1.5 | - | -
Phospholipase A1 (phosphatidylglycerol, n-C18:0) (periplasm) | H+ + ocdca + 2-Acyl-sn-glycero-3-phosphoglycerol octadecanoyl => H2O + Phosphatidylglycerol dioctadecanoyl | cytosol | 3.1.1.32 | - | -
stearoyl-cardiolipin synthase | 2 Phosphatidylglycerol dioctadecanoyl => Glycerol + Stearoylcardiolipin (B. subtilis) | cytosol | - | - | -
isoheptadecanoyl-UDP-glucosyltransferase (monoglucosyl) | UDP-glucose + 1,2-Diisoheptadecanoyl-sn-glycerol => UDP + Monoglucosyl-1,2 diisoheptadecanoylglycerol | cytosol | - | - | -
isoheptadecanoyl-UDP-glucosyltransferase (diglucosyl) | UDP-glucose + Monoglucosyl-1,2 diisoheptadecanoylglycerol => UDP + Diglucosyl-1,2 diisoheptadecanoylglycerol | cytosol | - | - | -
isoheptadecanoyl-lipoteichoic acid synthesis (n=24), linked, unsubstituted | 24 CDPglycerol + Diglucosyl-1,2 diisoheptadecanoylglycerol <=> 24 CMP + 24 H+ + Isoheptadecanoyllipoteichoic acid (n=24), linked, unsubstituted | cytosol | 2.7.8.12 | 1423773_._3_._peg_._786 | -
isoheptadecanoyl-lipoteichoic acid synthesis (n=24), unlinked, D-alanine substituted | 24 ATP + 24 D-Alanine + Isoheptadecanoyllipoteichoic acid (n=24), linked, unsubstituted => 24 PPi + 24 AMP + 48 H+ + Isoheptadecanoyllipoteichoic acid (n=24), linked, D-alanine substituted | cytosol | - | 1423773_._3_._peg_._2051 | -
isoheptadecanoyl-lipoteichoic acid synthesis (n=24), linked, glucose substituted | 24 UDP-glucose + Isoheptadecanoyllipoteichoic acid (n=24), linked, unsubstituted => 24 UDP + Isoheptadecanoyllipoteichoic acid (n=24), linked, glucose substituted | cytosol | 2.4.1.52 | - | -
isoheptadecanoyl-lipoteichoic acid synthesis (n=24), linked, N-acetylglucosamine substituted | 24 UDP-N-acetylglucosamine + Isoheptadecanoyllipoteichoic acid (n=24), linked, unsubstituted => 24 UDP + Isoheptadecanoyllipoteichoic acid (n=24), linked, N-acetyl-D-glucosamine | cytosol | 2.7.8.- | - | -
stearoyl-UDP-glucosyltransferase (monoglucosyl) | UDP-glucose + 1,2-Diacyl-sn-glycerol dioctadecanoyl => UDP + Monoglucosyl-1,2 distearoylglycerol | cytosol | - | - | -
stearoyl-UDP-glucosyltransferase (diglucosyl) | UDP-glucose + Monoglucosyl-1,2 distearoylglycerol => UDP + Diglucosyl-1,2 distearoylglycerol | cytosol | - | - | -
stearoyl-lipoteichoic acid synthesis (n=24), linked, unsubstituted | 24 CDPglycerol + Diglucosyl-1,2 distearoylglycerol <=> 24 CMP + 24 H+ + Stearoyllipoteichoic acid (n=24), linked, unsubstituted | cytosol | 2.7.8.12 | 1423773_._3_._peg_._786 | -
stearoyl-lipoteichoic acid synthesis (n=24), unlinked, D-alanine substituted | 24 ATP + 24 D-Alanine + Stearoyllipoteichoic acid (n=24), linked, unsubstituted => 24 PPi + 24 AMP + 48 H+ + Stearoyllipoteichoic acid (n=24), linked, D-alanine substituted | cytosol | - | 1423773_._3_._peg_._2051 | -
stearoyl-lipoteichoic acid synthesis (n=24), linked, N-acetylglucosamine substituted | 24 UDP-N-acetylglucosamine + Stearoyllipoteichoic acid (n=24), linked, unsubstituted => 24 UDP + Stearoyllipoteichoic acid (n=24), linked, N-acetyl-D-glucosamine | cytosol | 2.7.8.- | - | -
stearoyl-lipoteichoic acid synthesis (n=24), linked, glucose substituted | 24 UDP-glucose + Stearoyllipoteichoic acid (n=24), linked, unsubstituted => 24 UDP + Stearoyllipoteichoic acid (n=24), linked, glucose substituted | cytosol | 2.4.1.52 | - | -
anteisoheptadecanoyl-UDP-glucosyltransferase (monoglucosyl) | UDP-glucose + 1,2-Dianteisoheptadecanoyl-sn-glycerol => UDP + Monoglucosyl-1,2 dianteisoheptadecanoylglycerol | cytosol | - | - | -
anteisoheptadecanoyl-UDP-glucosyltransferase (diglucosyl) | UDP-glucose + Monoglucosyl-1,2 dianteisoheptadecanoylglycerol => UDP + Diglucosyl-1,2 dianteisoheptadecanoylglycerol | cytosol | - | - | -
anteisoheptadecanoyl-lipoteichoic acid synthesis (n=24), linked, unsubstituted | 24 CDPglycerol + Diglucosyl-1,2 dianteisoheptadecanoylglycerol <=> 24 CMP + 24 H+ + Anteisoheptadecanoyllipoteichoic acid (n=24), linked, unsubstituted | cytosol | 2.7.8.12 | 1423773_._3_._peg_._786 | -
anteisoheptadecanoyl-lipoteichoic acid synthesis (n=24), unlinked, D-alanine substituted | 24 ATP + 24 D-Alanine + Anteisoheptadecanoyllipoteichoic acid (n=24), linked, unsubstituted => 24 PPi + 24 AMP + 48 H+ + Anteisoheptadecanoyllipoteichoic acid (n=24), linked, D-alanine substituted | cytosol | - | 1423773_._3_._peg_._2051 | -
anteisoheptadecanoyl-lipoteichoic acid synthesis (n=24), linked, N-acetylglucosamine substituted | 24 UDP-N-acetylglucosamine + Anteisoheptadecanoyllipoteichoic acid (n=24), linked, unsubstituted => 24 UDP + Anteisoheptadecanoyllipoteichoic acid (n=24), linked, N-acetyl-D-glucosamine | cytosol | 2.7.8.- | - | -
anteisoheptadecanoyl-lipoteichoic acid synthesis (n=24), linked, glucose substituted | 24 UDP-glucose + Anteisoheptadecanoyllipoteichoic acid (n=24), linked, unsubstituted => 24 UDP + Anteisoheptadecanoyllipoteichoic acid (n=24), linked, glucose substituted | cytosol | 2.4.1.52 | - | -
2-octaprenyl-6-methoxyphenol hydroxylase | O2 + 2-Octaprenyl-6-methoxyphenol => H2O + 2-Octaprenyl-6-methoxy-1,4-benzoquinone | cytosol | - | - | -
TECA4S | H2O + 30 UDP-glucose + 30 UDP-N-acetyl-D-galactosamine => 30 UDP + 30 H+ + 30 UMP + tcam | cytosol | - | - | -
2-octaprenylphenol hydroxylase | O2 + 2 2-Octaprenylphenol => 2 2-Octaprenyl-6-hydroxyphenol | cytosol | - | - | -
Adenosine 3',5'-bisphosphate 3'-phosphohydrolase | H2O + Adenosine 3-5-bisphosphate => Phosphate + AMP | cytosol | 3.1.3.7 | - | -
Lysophospholipase L2 (2-acylglycerophosphoethanolamine, n-C18:0) | H+ + Glycerophosphoethanolamine + ocdca => H2O + 2-Acyl-sn-glycero-3-phosphoethanolamine (n-C18:0) | cytosol | 3.1.1.5 | - | -
Phospholipase A1 (phosphatidylethanolamine, n-C18:0) (periplasm) | H+ + ocdca + 2-Acyl-sn-glycero-3-phosphoethanolamine (n-C18:0) => H2O + phosphatidylethanolamine dioctadecanoyl | cytosol | 3.1.1.32 | - | -
S-Adenosyl-L-methionine:unsaturated-phospholipid methyltransferase (methenylating) | S-Adenosyl-L-methionine + Phospholipid olefinic fatty acid <=> S-Adenosyl-homocysteine + H+ + Phospholipid methylene fatty acid | cytosol | 2.1.1.16 | 1423773_._3_._peg_._980 | -
S-adenosylmethione:2-demthylmenaquinone methyltransferase (menaquinone 7) | S-Adenosyl-homocysteine + H+ + Menaquinone 7 => S-Adenosyl-L-methionine + 2dmmq7 | cytosol | - | - | -
1,4-dihydroxy-2-naphthoate octaprenyltransferase | NADH + CO2 + PPi + H+ + 2dmmq7 => NAD + 1-4-Dihydroxy-2-naphthoate + all-trans-Heptaprenyl diphosphate | cytosol | - | - | -
12-methyl-3-hydroxy-tetra-decanoyl-ACP hydro-lyase | 12-methyl-3-hydroxy-tetra-decanoyl-ACP => H2O + 12-methyl-trans-tetra-dec-2-enoyl-ACP | cytosol | 4.2.1.0 | - | -
12-methyl-trans-tetra-dec-2-enoyl-ACP:NADP+ oxidoreductase (A-specific) | NADPH + H+ + 12-methyl-trans-tetra-dec-2-enoyl-ACP => NADP + 12-methyl-tetra-decanoyl-ACP | cytosol | 1.3.1.0 | - | -
12-methyl-tetra-decanoyl-ACP:malonyl-[acyl-carrier-protein] C-acyltransferase (decarboxylating) | Malonyl-acyl-carrierprotein- + 12-methyl-tetra-decanoyl-ACP => CO2 + ACP + 14-methyl-3-oxo-hexa-decanoyl-ACP | cytosol | 2.3.1.0 | - | -
3-methylbutanoyl-CoA:[acyl-carrier-protein] transferase | Isovaleryl-CoA + ACP => CoA + H+ + isovaleryl-ACP | cytosol | 2.3.1.0 | - | -
3-methylbutanoyl-ACP:malonyl-[acyl-carrier-protein] C-acyltransferase (decarboxylating) | Malonyl-acyl-carrierprotein- + isovaleryl-ACP => CO2 + ACP + 5-methyl-3-oxo-hexanoyl-ACP | cytosol | 2.3.1.0 | - | -
2-methylbutanoyl-CoA:[acyl-carrier-protein] transferase | 2-Methylbutyryl-CoA + ACP => CoA + H+ + 2-methylbutyryl-ACP | cytosol | 2.3.1.0 | - | -
4-methyl-3-oxo-hexanoyl-ACP:malonyl-[acyl-carrier-protein] C-acyltransferase (decarboxylating) | Malonyl-acyl-carrierprotein- + 2-methylbutyryl-ACP => CO2 + ACP + 4-methyl-3-oxo-hexanoyl-ACP | cytosol | 2.3.1.0 | - | -
Fatty acid biosynthesis (n-C18:0) | 8 H2O + 16 NADP + 7 CO2 + 7 ACP + Octadecanoyl-ACP => 16 NADPH + 15 H+ + Acetoacetyl-ACP + 7 Malonyl-acyl-carrierprotein- | cytosol | - | - | -
9-methyl-decanoyl-ACP:malonyl-[acyl-carrier-protein] C-acyltransferase (decarboxylating) | Malonyl-acyl-carrierprotein- + 9-methyl-decanoyl-ACP => CO2 + ACP + 11-methyl-3-oxo-dodecanoyl-ACP | cytosol | 2.3.1.0 | - | -
11-methyl-3-oxo-dodecanoyl-ACP:NADP+ oxidoreductase | NADPH + H+ + 11-methyl-3-oxo-dodecanoyl-ACP => NADP + 11-methyl-3-hydroxy-dodecanoyl-ACP | cytosol | 1.1.1.0 | - | -
11-methyl-3-hydroxy-dodecanoyl-ACP hydro-lyase | 11-methyl-3-hydroxy-dodecanoyl-ACP => H2O + 11-methyl-trans-dodec-2-enoyl-ACP | cytosol | 4.2.1.0 | - | -
11-methyl-trans-dodec-2-enoyl-ACP:NADP+ oxidoreductase (A-specific) | NADPH + H+ + 11-methyl-trans-dodec-2-enoyl-ACP => NADP + 11-methyl-dodecanoyl-ACP | cytosol | 1.3.1.0 | - | -
11-methyl-dodecanoyl-ACP:malonyl-[acyl-carrier-protein] C-acyltransferase (decarboxylating) | Malonyl-acyl-carrierprotein- + 11-methyl-dodecanoyl-ACP => CO2 + ACP + 13-methyl-3-oxo-tetra-decanoyl-ACP | cytosol | 2.3.1.0 | - | -
13-methyl-3-oxo-tetra-decanoyl-ACP:NADP+ oxidoreductase | NADPH + H+ + 13-methyl-3-oxo-tetra-decanoyl-ACP => NADP + 13-methyl-3-hydroxy-tetra-decanoyl-ACP | cytosol | 1.1.1.0 | - | -
13-methyl-3-hydroxy-tetra-decanoyl-ACP hydro-lyase | 13-methyl-3-hydroxy-tetra-decanoyl-ACP => H2O + 13-methyl-trans-tetra-dec-2-enoyl-ACP | cytosol | 4.2.1.0 | - | -
13-methyl-trans-tetra-dec-2-enoyl-ACP:NADP+ oxidoreductase (A-specific) | NADPH + H+ + 13-methyl-trans-tetra-dec-2-enoyl-ACP => NADP + 13-methyl-tetra-decanoyl-ACP | cytosol | 1.3.1.0 | - | -
13-methyl-tetra-decanoyl-ACP:malonyl-[acyl-carrier-protein] C-acyltransferase (decarboxylating) | Malonyl-acyl-carrierprotein- + 13-methyl-tetra-decanoyl-ACP => CO2 + ACP + 15-methyl-3-oxo-hexa-decanoyl-ACP | cytosol | 2.3.1.0 | - | -
15-methyl-3-oxo-hexa-decanoyl-ACP:NADP+ oxidoreductase | NADPH + H+ + 15-methyl-3-oxo-hexa-decanoyl-ACP => NADP + 15-methyl-3-hydroxy-hexa-decanoyl-ACP | cytosol | 1.1.1.0 | - | -
15-methyl-3-hydroxy-hexa-decanoyl-ACP hydro-lyase | 15-methyl-3-hydroxy-hexa-decanoyl-ACP => H2O + 15-methyl-trans-hexa-dec-2-enoyl-ACP | cytosol | 4.2.1.0 | - | -
15-methyl-trans-hexa-dec-2-enoyl-ACP:NADP+ oxidoreductase (A-specific) | NADPH + H+ + 15-methyl-trans-hexa-dec-2-enoyl-ACP => NADP + 15-methyl-hexa-decanoyl-ACP | cytosol | 1.3.1.0 | - | -
15-methyl-hexa-decanoyl-ACP:[acyl-carrier-protein] transferase | CoA + 2 H+ + 15-methyl-hexa-decanoyl-ACP => fa11coa + ACP | cytosol | 2.3.1.0 | - | -
4-methyl-hexanoyl-ACP:malonyl-[acyl-carrier-protein] C-acyltransferase (decarboxylating) | Malonyl-acyl-carrierprotein- + 4-methyl-hexanoyl-ACP => CO2 + ACP + 6-methyl-3-oxo-octanoyl-ACP | cytosol | 2.3.1.0 | - | -
6-methyl-3-oxo-octanoyl-ACP:NADP+ oxidoreductase | NADPH + H+ + 6-methyl-3-oxo-octanoyl-ACP => NADP + 6-methyl-3-hydroxy-octanoyl-ACP | cytosol | 1.1.1.0 | - | -
6-methyl-3-hydroxy-octanoyl-ACP hydro-lyase | 6-methyl-3-hydroxy-octanoyl-ACP => H2O + 6-methyl-trans-oct-2-enoyl-ACP | cytosol | 4.2.1.0 | - | -
6-methyl-trans-oct-2-enoyl-ACP:NADP+ oxidoreductase (A-specific) | NADPH + H+ + 6-methyl-trans-oct-2-enoyl-ACP => NADP + 6-methyl-octanoyl-ACP | cytosol | 1.3.1.0 | - | -
6-methyl-octanoyl-ACP:malonyl-[acyl-carrier-protein] C-acyltransferase (decarboxylating) | Malonyl-acyl-carrierprotein- + 6-methyl-octanoyl-ACP => CO2 + ACP + 8-methyl-3-oxo-decanoyl-ACP | cytosol | 2.3.1.0 | - | -
8-methyl-3-oxo-decanoyl-ACP:NADP+ oxidoreductase | NADPH + H+ + 8-methyl-3-oxo-decanoyl-ACP => NADP + 8-methyl-3-hydroxy-decanoyl-ACP | cytosol | 1.1.1.0 | - | -
8-methyl-3-hydroxy-decanoyl-ACP hydro-lyase | 8-methyl-3-hydroxy-decanoyl-ACP => H2O + 8-methyl-trans-dec-2-enoyl-ACP | cytosol | 4.2.1.0 | - | -
8-methyl-trans-dec-2-enoyl-ACP:NADP+ oxidoreductase (A-specific) | NADPH + H+ + 8-methyl-trans-dec-2-enoyl-ACP => NADP + 8-methyl-decanoyl-ACP | cytosol | 1.3.1.0 | - | -
8-methyl-decanoyl-ACP:malonyl-[acyl-carrier-protein] C-acyltransferase (decarboxylating) | Malonyl-acyl-carrierprotein- + 8-methyl-decanoyl-ACP => CO2 + ACP + 10-methyl-3-oxo-dodecanoyl-ACP | cytosol | 2.3.1.0 | - | -
10-methyl-3-oxo-dodecanoyl-ACP:NADP+ oxidoreductase | NADPH + H+ + 10-methyl-3-oxo-dodecanoyl-ACP => NADP + 10-methyl-3-hydroxy-dodecanoyl-ACP | cytosol | 1.1.1.0 | - | -
10-methyl-3-hydroxy-dodecanoyl-ACP hydro-lyase | 10-methyl-3-hydroxy-dodecanoyl-ACP => H2O + 10-methyl-trans-dodec-2-enoyl-ACP | cytosol | 4.2.1.0 | - | -
10-methyl-trans-dodec-2-enoyl-ACP:NADP+ oxidoreductase (A-specific) | NADPH + H+ + 10-methyl-trans-dodec-2-enoyl-ACP => NADP + 10-methyl-dodecanoyl-ACP | cytosol | 1.3.1.0 | - | -
10-methyl-dodecanoyl-ACP:malonyl-[acyl-carrier-protein] C-acyltransferase (decarboxylating) | Malonyl-acyl-carrierprotein- + 10-methyl-dodecanoyl-ACP => CO2 + ACP + 12-methyl-3-oxo-tetra-decanoyl-ACP | cytosol | 2.3.1.0 | - | -
12-methyl-3-oxo-tetra-decanoyl-ACP:NADP+ oxidoreductase | NADPH + H+ + 12-methyl-3-oxo-tetra-decanoyl-ACP => NADP + 12-methyl-3-hydroxy-tetra-decanoyl-ACP | cytosol | 1.1.1.0 | - | -
5-methyl-hexanoyl-ACP:malonyl-[acyl-carrier-protein] C-acyltransferase (decarboxylating) | Malonyl-acyl-carrierprotein- + 5-methyl-hexanoyl-ACP => CO2 + ACP + 7-methyl-3-oxo-octanoyl-ACP | cytosol | 2.3.1.0 | - | -
7-methyl-3-oxo-octanoyl-ACP:NADP+ oxidoreductase | NADPH + H+ + 7-methyl-3-oxo-octanoyl-ACP => NADP + 7-methyl-3-hydroxy-octanoyl-ACP | cytosol | 1.1.1.0 | - | -
7-methyl-3-hydroxy-octanoyl-ACP hydro-lyase | 7-methyl-3-hydroxy-octanoyl-ACP => H2O + 7-methyl-trans-oct-2-enoyl-ACP | cytosol | 4.2.1.0 | - | -
7-methyl-trans-oct-2-enoyl-ACP:NADP+ oxidoreductase (A-specific) | NADPH + H+ + 7-methyl-trans-oct-2-enoyl-ACP => NADP + 7-methyl-octanoyl-ACP | cytosol | 1.3.1.0 | - | -
7-methyl-octanoyl-ACP:malonyl-[acyl-carrier-protein] C-acyltransferase (decarboxylating) | Malonyl-acyl-carrierprotein- + 7-methyl-octanoyl-ACP => CO2 + ACP + 9-methyl-3-oxo-decanoyl-ACP | cytosol | 2.3.1.0 | - | -
9-methyl-3-oxo-decanoyl-ACP:NADP+ oxidoreductase | NADPH + H+ + 9-methyl-3-oxo-decanoyl-ACP => NADP + 9-methyl-3-hydroxy-decanoyl-ACP | cytosol | 1.1.1.0 | - | -
9-methyl-3-hydroxy-decanoyl-ACP hydro-lyase | 9-methyl-3-hydroxy-decanoyl-ACP => H2O + 9-methyl-trans-dec-2-enoyl-ACP | cytosol | 4.2.1.0 | - | -
9-methyl-trans-dec-2-enoyl-ACP:NADP+ oxidoreductase (A-specific) | NADPH + H+ + 9-methyl-trans-dec-2-enoyl-ACP => NADP + 9-methyl-decanoyl-ACP | cytosol | 1.3.1.0 | - | -
4-methyl-3-oxo-hexanoyl-ACP:NADP+ oxidoreductase | NADPH + H+ + 4-methyl-3-oxo-hexanoyl-ACP => NADP + 4-methyl-3-hydroxy-hexanoyl-ACP | cytosol | 1.1.1.0 | - | -
4-methyl-3-hydroxy-hexanoyl-ACP hydro-lyase | 4-methyl-3-hydroxy-hexanoyl-ACP => H2O + 4-methyl-trans-hex-2-enoyl-ACP | cytosol | 4.2.1.0 | - | -
4-methyl-trans-hex-2-enoyl-ACP:NADP+ oxidoreductase (A-specific) | NADPH + H+ + 4-methyl-trans-hex-2-enoyl-ACP => NADP + 4-methyl-hexanoyl-ACP | cytosol | 1.3.1.0 | - | -
5-methyl-3-oxo-hexanoyl-ACP:NADP+ oxidoreductase | NADPH + H+ + 5-methyl-3-oxo-hexanoyl-ACP => NADP + 5-methyl-3-hydroxy-hexanoyl-ACP | cytosol | 1.1.1.0 | - | -
5-methyl-3-hydroxy-hexanoyl-ACP hydro-lyase | 5-methyl-3-hydroxy-hexanoyl-ACP => H2O + 5-methyl-trans-hex-2-enoyl-ACP | cytosol | 4.2.1.0 | - | -
5-methyl-trans-hex-2-enoyl-ACP:NADP+ oxidoreductase (A-specific) | NADPH + H+ + 5-methyl-trans-hex-2-enoyl-ACP => NADP + 5-methyl-hexanoyl-ACP | cytosol | 1.3.1.0 | - | -
14-methyl-3-oxo-hexa-decanoyl-ACP:NADP+ oxidoreductase | NADPH + H+ + 14-methyl-3-oxo-hexa-decanoyl-ACP => NADP + 14-methyl-3-hydroxy-hexa-decanoyl-ACP | cytosol | 1.1.1.0 | - | -
14-methyl-3-hydroxy-hexa-decanoyl-ACP hydro-lyase | 14-methyl-3-hydroxy-hexa-decanoyl-ACP => H2O + 14-methyl-trans-hexa-dec-2-enoyl-ACP | cytosol | 4.2.1.0 | - | -
14-methyl-trans-hexa-dec-2-enoyl-ACP:NADP+ oxidoreductase (A-specific) | NADPH + H+ + 14-methyl-trans-hexa-dec-2-enoyl-ACP => NADP + 14-methyl-hexa-decanoyl-ACP | cytosol | 1.3.1.0 | - | -
14-methyl-hexa-decanoyl-ACP:[acyl-carrier-protein] transferase | CoA + 2 H+ + 14-methyl-hexa-decanoyl-ACP => fa12coa + ACP | cytosol | 2.3.1.0 | - | -